Organism: Alcanivorax nanhaiticus. Proteins placed by automatic annotation (unreviewed entries).

Sub-pathway: KDO(2)-lipid A from CMP-3-deoxy-D-manno-octulosonate and lipid IV(A)
Step 3 of 4: Kdo2-lipid IVA acyltransferase (EC 2.3.1.241). Genes: lpxL (Y5S_02449, A0A095SJ55)
  an alpha-Kdo-(2->4)-alpha-Kdo-(2->6)-lipid IVA + a fatty acyl-[ACP] = an alpha-Kdo-(2->4)-alpha-Kdo-(2->6)-(acyl)-lipid IVA + holo-[ACP] [RHEA:69396]

Not placed at a step:
Other members. Genes: acpP (Y5S_02900, A0A095UN21)

Pathway: KDO(2)-lipid A biosynthesis (glycolipid biosynthesis) in Alcanivorax nanhaiticus.
